One subsystem of EMBL GEMs Bordetella bronchialis AU3182, a genome-scale metabolic model of Bordetella bronchialis AU3182: 18 reactions and 29 genes.
The model file names no subsystems; reactions are grouped by the subsystem or pathway that their identifiers have in BiGG, VMH, KEGG or MetaCyc, so a group may be only a fragment of its pathway.

1. 3-hydroxyisobutyryl-CoA hydrolase, EC 3.1.2.4
   H2O + (S)-3-Hydroxyisobutyryl-CoA -> CoA + H+ + 3-Hydroxy-2-methylpropanoate  (cytosol)
   Genes: WP_066349798.1

2. 3-hydroxyisobutyrate dehydrogenase, EC 1.1.1.35
   NAD+ + 3-Hydroxy-2-methylpropanoate -> H+ + NADH + (S)-Methylmalonate semialdehyde  (cytosol)
   Genes: WP_066349167.1 or WP_066354624.1

3. Acetolactate synthase, EC 2.2.1.6
   H+ + 2 Pyruvate -> (S)-2-Acetolactate + CO2  (cytosol)
   Genes: WP_066353686.1 and WP_066353687.1

4. Ketol-acid reductoisomerase (2,3-dihydroxy-3-methylbutanoate), EC 1.1.1.86
   (R)-2,3-Dihydroxy-3-methylbutanoate + NADP+ <-> (S)-2-Acetolactate + H+ + NADPH  (cytosol)
   Genes: WP_066353683.1

5. Acyl CoA dehydrogenase  isobutyryl CoA, EC 1.3.99.2
   O2 + 2 Isobutyryl-CoA -> 2 H2O + 2 2-Methylprop-2-enoyl-CoA  (cytosol)
   Genes: WP_066349159.1

6. Dihydroxy-acid dehydratase (2,3-dihydroxy-3-methylbutanoate), EC 4.2.1.9
   (R)-2,3-Dihydroxy-3-methylbutanoate -> 3-Methyl-2-oxobutanoate + H2O  (cytosol)
   Genes: WP_066343688.1 or WP_066350300.1 or WP_066350797.1 or WP_066354585.1 or WP_066355282.1 or WP_066355756.1

7. 2-isopropylmalate synthase, EC 2.3.3.13
   3-Methyl-2-oxobutanoate + Acetyl-CoA + H2O -> 3-Carboxy-3-hydroxy-4-methylpentanoate + CoA + H+  (cytosol)
   Genes: WP_066342884.1

8. 2-isopropylmalate hydratase, EC 4.2.1.33
   2-Isopropylmaleate + H2O <-> 3-Carboxy-3-hydroxy-4-methylpentanoate  (cytosol)
   Genes: WP_066356202.1 or (WP_066343238.1 and WP_066354117.1) or (WP_066343238.1 and WP_082988352.1) or (WP_066347710.1 and WP_066347713.1) or (WP_066349773.1 and WP_066356202.1) or (WP_066356197.1 and WP_066356202.1) or (WP_066356202.1 and WP_082993556.1)

9. Valine transaminase, EC 2.6.1.6
   2-Oxoglutarate + L-Valine <-> 3-Methyl-2-oxobutanoate + L-Glutamate  (cytosol)
   Genes: WP_066345330.1

10. Isoleucine transaminase, EC 2.6.1.42
   2-Oxoglutarate + L-Isoleucine <-> (S)-3-Methyl-2-oxopentanoate + L-Glutamate  (cytosol)
   Genes: WP_066345330.1

11. Leucine transaminase (irreversible), EC 2.6.1.67
   4-Methyl-2-oxopentanoate + L-Glutamate -> 2-Oxoglutarate + L-Leucine  (cytosol)
   Genes: WP_066345330.1

12. 3-isopropylmalate dehydrogenase, EC 1.1.1.85
   3-Carboxy-2-hydroxy-4-methylpentanoate + NAD+ -> 3-Carboxy-4-methyl-2-oxopentanoate + H+ + NADH  (cytosol)
   Genes: WP_066347714.1

13. 2-Oxo-4-methyl-3-carboxypentanoate decarboxylation, EC 1.1.1.85
   3-Carboxy-4-methyl-2-oxopentanoate + H+ -> 4-Methyl-2-oxopentanoate + CO2  (cytosol)
   Genes: none (spontaneous)

14. 3-isopropylmalate dehydratase, EC 4.2.1.33
   3-Carboxy-2-hydroxy-4-methylpentanoate <-> 2-Isopropylmaleate + H2O  (cytosol)
   Genes: WP_066356202.1 or (WP_066343238.1 and WP_066354117.1) or (WP_066343238.1 and WP_082988352.1) or (WP_066347710.1 and WP_066347713.1) or (WP_066349773.1 and WP_066356202.1) or (WP_066356197.1 and WP_066356202.1) or (WP_066356202.1 and WP_082993556.1)

15. L-threonine deaminase, EC 4.3.1.19
   L-Threonine -> 2-Oxobutanoate + Ammonium  (cytosol)
   Genes: WP_066345297.1 or WP_066353661.1 or WP_066356312.1 or WP_066358031.1

16. 2-aceto-2-hydroxybutanoate synthase, EC 2.2.1.6
   2-Oxobutanoate + H+ + Pyruvate -> (S)-2-Aceto-2-hydroxybutanoate + CO2  (cytosol)
   Genes: WP_066353686.1 and WP_066353687.1

17. Ketol-acid reductoisomerase (2-Acetolactate), EC 1.1.1.86
   (S)-2-Aceto-2-hydroxybutanoate + H+ + NADPH <-> (R)-2,3-Dihydroxy-3-methylpentanoate + NADP+  (cytosol)
   Genes: WP_066353683.1

18. Dihydroxy-acid dehydratase (2,3-dihydroxy-3-methylpentanoate), EC 4.2.1.9
   (R)-2,3-Dihydroxy-3-methylpentanoate -> (S)-3-Methyl-2-oxopentanoate + H2O  (cytosol)
   Genes: WP_066343688.1 or WP_066350300.1 or WP_066350797.1 or WP_066354585.1 or WP_066355282.1 or WP_066355756.1

Subsystem: Valine, leucine, and isoleucine metabolism